Organism: Kangiella geojedonensis. Proteins placed by automatic annotation (unreviewed entries).

Sub-pathway: 7,8-diaminononanoate from 8-amino-7-oxononanoate (SAM route)
Step 1 of 1: adenosylmethionine--8-amino-7-oxononanoate transaminase (EC 2.6.1.62). Genes: bioA (TQ33_2119, A0A0F6RD76)
  (8S)-8-amino-7-oxononanoate + S-adenosyl-L-methionine = S-adenosyl-4-methylsulfanyl-2-oxobutanoate + (7R,8S)-7,8-diammoniononanoate [RHEA:16861]

Sub-pathway: biotin from 7,8-diaminononanoate
Step 1 of 2: dethiobiotin synthase (EC 6.3.3.3). Genes: bioD (TQ33_0447, A0A0F6RBC4)
  (7R,8S)-7,8-diammoniononanoate + CO2 + ATP = (4R,5S)-dethiobiotin + ADP + phosphate + 3 H(+) [RHEA:15805]
Step 2 of 2: biotin synthase (EC 2.8.1.6). Genes: bioB (TQ33_0441, A0A0F6TPT3)
  (4R,5S)-dethiobiotin + (sulfur carrier)-SH + 2 reduced [2Fe-2S]-[ferredoxin] + 2 S-adenosyl-L-methionine = (sulfur carrier)-H + biotin + 2 5'-deoxyadenosine + 2 L-methionine + 2 oxidized [2Fe-2S]-[ferredoxin] [RHEA:22060]

Not placed at a step:
Member: malonyl-[acyl-carrier protein] O-methyltransferase (EC 2.1.1.197). Genes: bioC (TQ33_0444, A0A0F6TPE1)
  malonyl-[ACP] + S-adenosyl-L-methionine = malonyl-[ACP] methyl ester + S-adenosyl-L-homocysteine [RHEA:17105]
Member: 8-amino-7-oxononanoate synthase (EC 2.3.1.47). Genes: bioF (TQ33_0442, A0A0F6RBC2)
  6-carboxyhexanoyl-[ACP] + L-alanine + H(+) = (8S)-8-amino-7-oxononanoate + holo-[ACP] + CO2 [RHEA:42288]
Member: pimeloyl-[acyl-carrier protein] methyl ester esterase (EC 3.1.1.85). Genes: bioH (TQ33_0443, A0A0F6TP71)
  6-carboxyhexanoyl-[ACP] methyl ester + H2O = 6-carboxyhexanoyl-[ACP] + methanol + H(+) [RHEA:42700]

Pathway: biotin biosynthesis (cofactor biosynthesis) in Kangiella geojedonensis.
